Organism: Solanum tuberosum
Source: MapMan bin assignment (Mercator4 v7, UniTato)

Genes assigned to this bin (1):
- Soltu.DM.06G019670

MapMan bin: 13 > 4 > 3 > 3
Identifier: 13.4.3.3
Parent bin: DNA damage response > homologous recombination repair (HR) > homology-directed repair (HDR)
